Organism: Danio rerio

Receptors in cell-cell communication lists:
1. bcam: listed by ConnectomeDB2025; inferred from the human pair; PMID 22783409

Ligand: s100a10a